Protein biosynthesis > translation elongation > eEF1 aminoacyl-tRNA binding factor activity > eEF1B eEF1A-GDP-recycling complex
Panicum hallii, MapMan bin assignment (PLAZA 5.0)

Identifier: 17.5.1.2
Parent bin: Protein biosynthesis > translation elongation > eEF1 aminoacyl-tRNA binding factor activity
Child terms with annotated genes: Protein biosynthesis > translation elongation > eEF1 aminoacyl-tRNA binding factor activity > eEF1B eEF1A-GDP-recycling complex > component eEF1B-beta/-delta (3); Protein biosynthesis > translation elongation > eEF1 aminoacyl-tRNA binding factor activity > eEF1B eEF1A-GDP-recycling complex > component eEF1B-gamma (3)

Protein biosynthesis > translation elongation > eEF1 aminoacyl-tRNA binding factor activity > eEF1B eEF1A-GDP-recycling complex > component eEF1B-beta/-delta (3):
Pahal.2G445600 Pahal.2G478300 Pahal.9G435300

Protein biosynthesis > translation elongation > eEF1 aminoacyl-tRNA binding factor activity > eEF1B eEF1A-GDP-recycling complex > component eEF1B-gamma (3):
- Pahal.4G105000
- Pahal.1G089800
- Pahal.4G104900
